Purine metabolism - Paenibacillus urinalis
KEGG pathway pui00230
Organism: Paenibacillus urinalis (Prokaryotes > Bacteria > Bacilli > Paenibacillus)
Genes are placed on KEGG's reference pathway by orthology. The organism may not use every step.
Class: Metabolism > Nucleotide metabolism

## De novo purine biosynthesis, PRPP + glutamine => IMP (module M00048, complete in this genome)
1. 5-Phospho-alpha-D-ribose 1-diphosphate + L-Glutamine => 5-Phosphoribosylamine. 5-Phosphoribosylamine + Diphosphate + L-Glutamate <=> L-Glutamine + 5-Phospho-alpha-D-ribose 1-diphosphate + H2O (R01072, EC 2.4.2.14). Catalysed by amidophosphoribosyltransferase: purF (PUW25_03230).
2. 5-Phosphoribosylamine => 5'-Phosphoribosylglycinamide. ATP + 5-Phosphoribosylamine + Glycine <=> ADP + Orthophosphate + 5'-Phosphoribosylglycinamide (R04144, EC 6.3.4.13). Catalysed by phosphoribosylamine---glycine ligase: purD (PUW25_03255).
3. 5'-Phosphoribosylglycinamide => 5'-Phosphoribosyl-N-formylglycinamide. 10-Formyltetrahydrofolate + 5'-Phosphoribosylglycinamide <=> Tetrahydrofolate + 5'-Phosphoribosyl-N-formylglycinamide (R04325, EC 2.1.2.2). Catalysed by phosphoribosylglycinamide formyltransferase 1: purN (PUW25_03245). Alternatively: Formate + ATP + 5'-Phosphoribosylglycinamide <=> ADP + Orthophosphate + 5'-Phosphoribosyl-N-formylglycinamide (R06974, EC 6.3.1.21). Catalysed by phosphoribosylglycinamide formyltransferase 2: purT (PUW25_16555).
4. 5'-Phosphoribosyl-N-formylglycinamide => 2-(Formamido)-N1-(5'-phosphoribosyl)acetamidine. ATP + 5'-Phosphoribosyl-N-formylglycinamide + L-Glutamine + H2O <=> ADP + Orthophosphate + 2-(Formamido)-N1-(5'-phosphoribosyl)acetamidine + L-Glutamate (R04463, EC 6.3.5.3). Catalysed by phosphoribosylformylglycinamidine synthase subunit PurS: purS (PUW25_03215); phosphoribosylformylglycinamidine synthase subunit PurQ / glutaminase: purQ (PUW25_03220); phosphoribosylformylglycinamidine synthase subunit PurL: purL (PUW25_03225).
5. 2-(Formamido)-N1-(5'-phosphoribosyl)acetamidine => Aminoimidazole ribotide. ATP + 2-(Formamido)-N1-(5'-phosphoribosyl)acetamidine <=> ADP + Orthophosphate + Aminoimidazole ribotide (R04208, EC 6.3.3.1). Catalysed by phosphoribosylformylglycinamidine cyclo-ligase: purM (PUW25_03240).
6. Aminoimidazole ribotide => 5-Carboxyamino-1-(5-phospho-D-ribosyl)imidazole. ATP + Aminoimidazole ribotide + HCO3- <=> ADP + Orthophosphate + 5-Carboxyamino-1-(5-phospho-D-ribosyl)imidazole (R07404, EC 6.3.4.18). Catalysed by 5-(carboxyamino)imidazole ribonucleotide synthase: purK (PUW25_03200).
7. 5-Carboxyamino-1-(5-phospho-D-ribosyl)imidazole <=> 1-(5-Phospho-D-ribosyl)-5-amino-4-imidazolecarboxylate (R07405, EC 5.4.99.18). Catalysed by 5-(carboxyamino)imidazole ribonucleotide mutase: purE (PUW25_03195).
8. 1-(5-Phospho-D-ribosyl)-5-amino-4-imidazolecarboxylate <=> 1-(5'-Phosphoribosyl)-5-amino-4-(N-succinocarboxamide)-imidazole. ATP + 1-(5-Phospho-D-ribosyl)-5-amino-4-imidazolecarboxylate + L-Aspartate <=> ADP + Orthophosphate + 1-(5'-Phosphoribosyl)-5-amino-4-(N-succinocarboxamide)-imidazole (R04591, EC 6.3.2.6). Catalysed by phosphoribosylaminoimidazole-succinocarboxamide synthase: PUW25_03210.
9. 1-(5'-Phosphoribosyl)-5-amino-4-(N-succinocarboxamide)-imidazole <=> 1-(5'-Phosphoribosyl)-5-amino-4-imidazolecarboxamide. 1-(5'-Phosphoribosyl)-5-amino-4-(N-succinocarboxamide)-imidazole <=> Fumarate + 1-(5'-Phosphoribosyl)-5-amino-4-imidazolecarboxamide (R04559, EC 4.3.2.2). Catalysed by adenylosuccinate lyase: purB (PUW25_03205).
10. 1-(5'-Phosphoribosyl)-5-amino-4-imidazolecarboxamide => 1-(5'-Phosphoribosyl)-5-formamido-4-imidazolecarboxamide. 10-Formyltetrahydrofolate + 1-(5'-Phosphoribosyl)-5-amino-4-imidazolecarboxamide <=> Tetrahydrofolate + 1-(5'-Phosphoribosyl)-5-formamido-4-imidazolecarboxamide (R04560, EC 2.1.2.3). Catalysed by phosphoribosylaminoimidazolecarboxamide formyltransferase / IMP cyclohydrolase: purH (PUW25_03250).
11. 1-(5'-Phosphoribosyl)-5-formamido-4-imidazolecarboxamide <=> IMP. IMP + H2O <=> 1-(5'-Phosphoribosyl)-5-formamido-4-imidazolecarboxamide (R01127, EC 3.5.4.10). Catalysed by phosphoribosylaminoimidazolecarboxamide formyltransferase / IMP cyclohydrolase: purH.

## Adenine ribonucleotide degradation, AMP => Urate (module M00958, complete in this genome)
1. AMP => IMP. Reaction R00181. No gene is listed for this step.
2. IMP => Inosine. IMP + H2O <=> Inosine + Orthophosphate (R01126, EC 3.1.3.5). Catalysed by 5'-nucleotidase / UDP-sugar diphosphatase: PUW25_05455.
3. From the substrate of step 1: AMP => Adenosine. AMP + H2O <=> Adenosine + Orthophosphate (R00183, EC 3.1.3.5). Catalysed by 5'-nucleotidase / UDP-sugar diphosphatase: PUW25_05455.
4. Adenosine => Inosine. Adenosine + H2O <=> Inosine + Ammonia (R01560, EC 3.5.4.4). Catalysed by purine-nucleoside/S-methyl-5'-thioadenosine phosphorylase / adenosine deaminase: pgeF (PUW25_18430).
5. Inosine <=> Hypoxanthine. Inosine + Orthophosphate <=> Hypoxanthine + alpha-D-Ribose 1-phosphate (R01863, EC 2.4.2.1). Catalysed by purine-nucleoside phosphorylase: PUW25_17205, PUW25_17210; purine-nucleoside/S-methyl-5'-thioadenosine phosphorylase / adenosine deaminase: pgeF.
6. Hypoxanthine => Xanthine. Hypoxanthine + NAD+ + H2O <=> Xanthine + NADH + H+ (R01768, EC 1.17.1.4). Catalysed by xanthine dehydrogenase molybdenum-binding subunit: pucD (PUW25_15665); xanthine dehydrogenase FAD-binding subunit: PUW25_15670; xanthine dehydrogenase iron-sulfur-binding subunit: PUW25_15660.
7. Xanthine => Urate. Xanthine + NAD+ + H2O <=> Urate + NADH + H+ (R02103, EC 1.17.1.4). Catalysed by xanthine dehydrogenase molybdenum-binding subunit: pucD; xanthine dehydrogenase FAD-binding subunit: PUW25_15670; xanthine dehydrogenase iron-sulfur-binding subunit: PUW25_15660.

## Guanine ribonucleotide biosynthesis, IMP => GDP,GTP (module M00050, complete in this genome)
1. IMP => Xanthosine 5'-phosphate. IMP + NAD+ + H2O <=> Xanthosine 5'-phosphate + NADH + H+ (R01130, EC 1.1.1.205). Catalysed by IMP dehydrogenase: guaB (PUW25_00395).
2. Xanthosine 5'-phosphate => GMP. ATP + Xanthosine 5'-phosphate + Ammonia <=> AMP + Diphosphate + GMP (R01230, EC 6.3.5.2). Catalysed by GMP synthase (glutamine-hydrolysing): guaA (PUW25_03135). Alternatively: ATP + Xanthosine 5'-phosphate + L-Glutamine + H2O <=> AMP + Diphosphate + GMP + L-Glutamate (R01231, EC 6.3.5.2). Catalysed by GMP synthase (glutamine-hydrolysing): guaA.
3. GMP <=> GDP. ATP + GMP <=> ADP + GDP (R00332, EC 2.7.4.8). Catalysed by guanylate kinase: gmk (PUW25_17965).
4. GDP <=> GTP. ATP + GDP <=> ADP + GTP (R00330, EC 2.7.4.6). Catalysed by nucleoside-diphosphate kinase: ndk (PUW25_16890).

## Adenine ribonucleotide biosynthesis, IMP => ADP,ATP (module M00049, complete in this genome)
1. IMP => N6-(1,2-Dicarboxyethyl)-AMP. GTP + IMP + L-Aspartate <=> GDP + Orthophosphate + N6-(1,2-Dicarboxyethyl)-AMP (R01135, EC 6.3.4.4). Catalysed by adenylosuccinate synthase: PUW25_19370, PUW25_25060.
2. N6-(1,2-Dicarboxyethyl)-AMP => AMP. N6-(1,2-Dicarboxyethyl)-AMP <=> Fumarate + AMP (R01083, EC 4.3.2.2). Catalysed by adenylosuccinate lyase: purB.
3. AMP <=> ADP. ATP + AMP <=> 2 ADP (R00127, EC 2.7.4.3). Catalysed by adenylate kinase: PUW25_22120.
4. ADP <=> ATP. ATP + NDP <=> ADP + Nucleoside triphosphate (R00331, EC 2.7.4.6). Catalysed by nucleoside-diphosphate kinase: ndk.

## Deoxyribonucleotide biosynthesis, ADP/GDP/CDP/UDP => dATP/dGTP/dCTP/dUTP (module M00053, complete in this genome)
1. ADP => dADP. dADP + Thioredoxin disulfide + H2O <=> Thioredoxin + ADP (R02017, EC 1.17.4.1). Catalysed by ribonucleoside-diphosphate reductase alpha chain: PUW25_02200, PUW25_26225; ribonucleoside-diphosphate reductase beta chain: PUW25_02195, PUW25_26220.
2. dADP <=> dATP. ATP + dADP <=> ADP + dATP (R01137, EC 2.7.4.6). Catalysed by nucleoside-diphosphate kinase: ndk.
3. New starting compound: GDP => dGDP. dGDP + Thioredoxin disulfide + H2O <=> GDP + Thioredoxin (R02019, EC 1.17.4.1). Catalysed by ribonucleoside-diphosphate reductase alpha chain: PUW25_02200, PUW25_26225; ribonucleoside-diphosphate reductase beta chain: PUW25_02195, PUW25_26220.
4. dGDP <=> dGTP. ATP + dGDP <=> ADP + dGTP (R01857, EC 2.7.4.6). Catalysed by nucleoside-diphosphate kinase: ndk.
5. New starting compound: CDP => dCDP. dCDP + Thioredoxin disulfide + H2O <=> Thioredoxin + CDP (R02024, EC 1.17.4.1). Catalysed by ribonucleoside-diphosphate reductase alpha chain: PUW25_02200, PUW25_26225; ribonucleoside-diphosphate reductase beta chain: PUW25_02195, PUW25_26220.
6. dCDP => dCTP. ATP + dCDP <=> ADP + dCTP (R02326, EC 2.7.4.6). Catalysed by nucleoside-diphosphate kinase: ndk.
7. New starting compound: UDP => dUDP. dUDP + Thioredoxin disulfide + H2O <=> Thioredoxin + UDP (R02018, EC 1.17.4.1). Catalysed by ribonucleoside-diphosphate reductase alpha chain: PUW25_02200, PUW25_26225; ribonucleoside-diphosphate reductase beta chain: PUW25_02195, PUW25_26220.
8. dUDP => dUTP. ATP + dUDP <=> ADP + dUTP (R02331, EC 2.7.4.6). Catalysed by nucleoside-diphosphate kinase: ndk.

## Purine degradation, xanthine => urea (module M00546, partly present)
1. Xanthine => Urate. Reaction R02103 (pucD, PUW25_15670, PUW25_15660), as in step 7 of module M00958.
2. Urate => 5-Hydroxyisourate. Urate + Oxygen + H2O <=> 5-Hydroxyisourate + Hydrogen peroxide (R02106, EC 1.7.3.3). Catalysed by urate oxidase / 2-oxo-4-hydroxy-4-carboxy-5-ureidoimidazoline decarboxylase: pucL (PUW25_15715).
3. 5-Hydroxyisourate => 5-Hydroxy-2-oxo-4-ureido-2,5-dihydro-1H-imidazole-5-carboxylate. 5-Hydroxyisourate + H2O <=> 5-Hydroxy-2-oxo-4-ureido-2,5-dihydro-1H-imidazole-5-carboxylate (R06601, EC 3.5.2.17). Catalysed by 5-hydroxyisourate hydrolase: uraH (PUW25_15710).
4. 5-Hydroxy-2-oxo-4-ureido-2,5-dihydro-1H-imidazole-5-carboxylate => (S)-Allantoin. 5-Hydroxy-2-oxo-4-ureido-2,5-dihydro-1H-imidazole-5-carboxylate <=> (S)-Allantoin + CO2 (R06604, EC 4.1.1.97). Catalysed by 2-oxo-4-hydroxy-4-carboxy-5-ureidoimidazoline decarboxylase: uraD (PUW25_15720); urate oxidase / 2-oxo-4-hydroxy-4-carboxy-5-ureidoimidazoline decarboxylase: pucL.
5. (S)-Allantoin <=> Allantoate. (S)-Allantoin + H2O <=> Allantoate (R02425, EC 3.5.2.5). Catalysed by allantoinase: allB (PUW25_15705).
6. Allantoate <=> Urea. Reaction R02422. No gene is listed for this step.

## Guanine ribonucleotide degradation, GMP => Urate (module M00959, partly present)
1. GMP => Guanosine. GMP + H2O <=> Guanosine + Orthophosphate (R01227, EC 3.1.3.5). Catalysed by 5'-nucleotidase / UDP-sugar diphosphatase: PUW25_05455.
2. Guanosine <=> Guanine. Guanosine + Orthophosphate <=> Guanine + alpha-D-Ribose 1-phosphate (R02147, EC 2.4.2.1). Catalysed by purine-nucleoside phosphorylase: PUW25_17205, PUW25_17210; purine-nucleoside/S-methyl-5'-thioadenosine phosphorylase / adenosine deaminase: pgeF.
3. Guanine => Xanthine. Reaction R01676. No gene is listed for this step.
4. Xanthine => Urate. Reaction R02103 (pucD, PUW25_15670, PUW25_15660), as in step 7 of module M00958.

## Further reactions
- D-Ribose 5-phosphate => 5-Phospho-alpha-D-ribose 1-diphosphate. ATP + D-Ribose 5-phosphate <=> AMP + 5-Phospho-alpha-D-ribose 1-diphosphate (R01049, EC 2.7.6.1). Catalysed by ribose-phosphate pyrophosphokinase: PUW25_00185, PUW25_00775.
- 1-(5'-Phosphoribosyl)-5-amino-4-imidazolecarboxamide <=> 5-Amino-4-imidazolecarboxyamide. 1-(5'-Phosphoribosyl)-5-amino-4-imidazolecarboxamide + Diphosphate <=> 5-Amino-4-imidazolecarboxyamide + 5-Phospho-alpha-D-ribose 1-diphosphate (R04378, EC 2.4.2.7). Catalysed by adenine phosphoribosyltransferase: PUW25_19915.
- Adenine => Hypoxanthine. Adenine + H2O <=> Hypoxanthine + Ammonia (R01244, EC 3.5.4.2). Catalysed by adenine deaminase: ade (PUW25_09090), PUW25_23610.
- Hypoxanthine => IMP. IMP + Diphosphate <=> Hypoxanthine + 5-Phospho-alpha-D-ribose 1-diphosphate (R01132, EC 2.4.2.8). Catalysed by hypoxanthine phosphoribosyltransferase: hpt (PUW25_00280).
- Adenine <=> Deoxyadenosine. Deoxyadenosine + Orthophosphate <=> Adenine + 2-Deoxy-D-ribose 1-phosphate (R02557, EC 2.4.2.1). Catalysed by purine-nucleoside phosphorylase: PUW25_17205, PUW25_17210.
- Deoxyadenosine => dAMP. ATP + Deoxyadenosine <=> ADP + dAMP (R02089, EC 2.7.1.76). Catalysed by deoxyadenosine/deoxycytidine kinase: PUW25_04220.
- dAMP <=> dADP. ATP + dAMP <=> ADP + dADP (R01547, EC 2.7.4.3). Catalysed by adenylate kinase: PUW25_22120.
- dAMP <=> Deoxyadenosine. dAMP + H2O <=> Deoxyadenosine + Orthophosphate (R02088, EC 3.1.3.5). Catalysed by 5'-nucleotidase / UDP-sugar diphosphatase: PUW25_05455.
- Deoxyinosine <=> Hypoxanthine. Deoxyinosine + Orthophosphate <=> Hypoxanthine + 2-Deoxy-D-ribose 1-phosphate (R02748, EC 2.4.2.1). Catalysed by purine-nucleoside phosphorylase: PUW25_17205, PUW25_17210.
- AMP <=> Adenine. AMP + Diphosphate <=> Adenine + 5-Phospho-alpha-D-ribose 1-diphosphate (R00190, EC 2.4.2.7). Catalysed by adenine phosphoribosyltransferase: PUW25_19915.
- Adenosine <=> Adenine. Adenosine + Orthophosphate <=> Adenine + alpha-D-Ribose 1-phosphate (R01561, EC 2.4.2.1). Catalysed by purine-nucleoside phosphorylase: PUW25_17205, PUW25_17210; purine-nucleoside/S-methyl-5'-thioadenosine phosphorylase / adenosine deaminase: pgeF.
- Xanthine => Xanthosine 5'-phosphate. Xanthosine 5'-phosphate + Diphosphate <=> Xanthine + 5-Phospho-alpha-D-ribose 1-diphosphate (R02142, EC 2.4.2.22, 2.4.2.8). Catalysed by hypoxanthine phosphoribosyltransferase: hpt; xanthine phosphoribosyltransferase: PUW25_02345, PUW25_08915.
- Xanthosine 5'-phosphate => Xanthosine. Xanthosine 5'-phosphate + H2O <=> Xanthosine + Orthophosphate (R02719, EC 3.1.3.5). Catalysed by 5'-nucleotidase / UDP-sugar diphosphatase: PUW25_05455.
- Xanthosine <=> Xanthine. Xanthosine + Orthophosphate <=> Xanthine + alpha-D-Ribose 1-phosphate (R02297, EC 2.4.2.1). Catalysed by purine-nucleoside phosphorylase: PUW25_17205, PUW25_17210.
- Allantoate => (S)-Ureidoglycine. Allantoate + H2O <=> (S)-Ureidoglycine + Ammonia + CO2 (R02423, EC 3.5.3.9). Catalysed by allantoate deiminase: PUW25_15700.
- Urea => HCO3- + Ammonia. Urea + 2 H2O <=> HCO3- + 2 Ammonia (R13420, EC 3.5.1.5). Catalysed by urease subunit alpha: ureC (PUW25_05990); urease subunit beta: PUW25_05995; urease subunit gamma: PUW25_06000.
- (S)-Ureidoglycine => Glycine + Oxalureate. (S)-Ureidoglycine + Glyoxylate <=> Glycine + Oxalureate (R10908, EC 2.6.1.112). Catalysed by (S)-ureidoglycine---glyoxylate transaminase: PUW25_15695.
- P1,P4-Bis(5'-adenosyl)tetraphosphate => ADP. P1,P4-Bis(5'-adenosyl)tetraphosphate + H2O <=> 2 ADP (R00125, EC 3.6.1.41). Catalysed by bis(5'-nucleosyl)-tetraphosphatase (symmetrical): yqeK (PUW25_19055).
- ATP => dATP. ATP + Formate <=> dATP + CO2 + H2O (R11634, EC 1.1.98.6). Catalysed by ribonucleoside-triphosphate reductase (formate): PUW25_14525.
- Guanine => GMP. GMP + Diphosphate <=> Guanine + 5-Phospho-alpha-D-ribose 1-diphosphate (R01229, EC 2.4.2.22, 2.4.2.8). Catalysed by hypoxanthine phosphoribosyltransferase: hpt; xanthine phosphoribosyltransferase: PUW25_02345, PUW25_08915.
- dGTP => dGMP. dGTP + H2O <=> dGMP + Diphosphate (R01855, EC 3.6.1.-). Catalysed by XTP/dITP diphosphohydrolase: PUW25_20330.
- dGMP <=> Deoxyguanosine. dGMP + H2O <=> Deoxyguanosine + Orthophosphate (R01968, EC 3.1.3.5). Catalysed by 5'-nucleotidase / UDP-sugar diphosphatase: PUW25_05455.
- Deoxyguanosine <=> dGMP. ATP + Deoxyguanosine <=> ADP + dGMP (R01967, EC 2.7.1.113). Catalysed by deoxyguanosine kinase: PUW25_04215.
- dGMP <=> dGDP. ATP + dGMP <=> ADP + dGDP (R02090, EC 2.7.4.8). Catalysed by guanylate kinase: gmk.
- N6-Succino-2-amino-2'-deoxyadenylate => dZMP. N6-Succino-2-amino-2'-deoxyadenylate <=> dZMP + Fumarate (R12851, EC 4.3.2.2). Catalysed by adenylosuccinate lyase: purB.
- dZMP => dZDP. dZMP + ATP <=> dZDP + ADP (R12852, EC 2.7.4.8). Catalysed by guanylate kinase: gmk.
- dZDP => dZTP. dZDP + ATP <=> dZTP + ADP (R12853, EC 2.7.4.6). Catalysed by nucleoside-diphosphate kinase: ndk.
- Deoxyguanosine <=> Guanine. Deoxyguanosine + Orthophosphate <=> Guanine + 2-Deoxy-D-ribose 1-phosphate (R01969, EC 2.4.2.1). Catalysed by purine-nucleoside phosphorylase: PUW25_17205, PUW25_17210.
- dGTP => Deoxyguanosine. dGTP + H2O <=> Deoxyguanosine + Triphosphate (R01856, EC 3.1.5.1). Catalysed by dGTPase: dgt (PUW25_05465).
- GTP => Guanosine 3'-diphosphate 5'-triphosphate. ATP + GTP <=> AMP + Guanosine 3'-diphosphate 5'-triphosphate (R00429, EC 2.7.6.5). Catalysed by GTP diphosphokinase / guanosine-3',5'-bis(diphosphate) 3'-diphosphatase: PUW25_19905; GTP pyrophosphokinase: PUW25_08860, PUW25_10715.
- Guanosine 3'-diphosphate 5'-triphosphate <=> Guanosine 3',5'-bis(diphosphate). Guanosine 3'-diphosphate 5'-triphosphate + H2O <=> Guanosine 3',5'-bis(diphosphate) + Orthophosphate (R03409, EC 3.6.1.11, 3.6.1.40). Catalysed by exopolyphosphatase / guanosine-5'-triphosphate,3'-diphosphate pyrophosphatase: PUW25_20830.
- Guanosine 3',5'-bis(diphosphate) <=> GDP. Guanosine 3',5'-bis(diphosphate) + H2O <=> GDP + Diphosphate (R00336, EC 3.1.7.2). Catalysed by GTP diphosphokinase / guanosine-3',5'-bis(diphosphate) 3'-diphosphatase: PUW25_19905.
- GTP => dGTP. GTP + Formate <=> dGTP + CO2 + H2O (R11633, EC 1.1.98.6). Catalysed by ribonucleoside-triphosphate reductase (formate): PUW25_14525.
- IDP <=> ITP. ATP + IDP <=> ADP + ITP (R00722, EC 2.7.4.6). Catalysed by nucleoside-diphosphate kinase: ndk.
- ITP => IMP. ITP + H2O <=> IMP + Diphosphate (R00720, EC 3.6.1.66). Catalysed by XTP/dITP diphosphohydrolase: PUW25_20330.
- ADP-ribose => D-Ribose 5-phosphate. ADP-ribose + H2O <=> AMP + D-Ribose 5-phosphate (R01054, EC 3.6.1.13, 3.6.1.-). Catalysed by ADP-ribose diphosphatase: PUW25_17245.
- alpha-D-Ribose 1-phosphate <=> D-Ribose 5-phosphate (R01057, EC 5.4.2.2, 5.4.2.7). Catalysed by phosphoglucomutase: PUW25_22795; phosphopentomutase: deoB (PUW25_17215).
- XTP => Xanthosine 5'-phosphate. XTP + H2O <=> Xanthosine 5'-phosphate + Diphosphate (R02720, EC 3.6.1.66). Catalysed by XTP/dITP diphosphohydrolase: PUW25_20330.
- dIDP <=> dITP. ATP + dIDP <=> ADP + dITP (R03530, EC 2.7.4.6). Catalysed by nucleoside-diphosphate kinase: ndk.
- dITP => 2'-Deoxyinosine 5'-phosphate. dITP + H2O <=> 2'-Deoxyinosine 5'-phosphate + Diphosphate (R03531, EC 3.6.1.66). Catalysed by XTP/dITP diphosphohydrolase: PUW25_20330.
- 2',3'-Cyclic AMP => 3'-AMP. 2',3'-Cyclic AMP + H2O <=> 3'-AMP (R03537, EC 3.1.4.16). Catalysed by 2',3'-cyclic-nucleotide 2'-phosphodiesterase / 3'-nucleotidase: PUW25_01775, PUW25_15920; 2',3'-cyclic-nucleotide 2'-phosphodiesterase: PUW25_09935.
- 3'-AMP => Adenosine. 3'-AMP + H2O <=> Adenosine + Orthophosphate (R01562, EC 3.1.3.6). Catalysed by 2',3'-cyclic-nucleotide 2'-phosphodiesterase / 3'-nucleotidase: PUW25_01775, PUW25_15920.
- 2',3'-Cyclic GMP => Guanosine 3'-phosphate. 2',3'-Cyclic GMP + H2O <=> Guanosine 3'-phosphate (R05135, EC 3.1.4.16). Catalysed by 2',3'-cyclic-nucleotide 2'-phosphodiesterase / 3'-nucleotidase: PUW25_01775, PUW25_15920; 2',3'-cyclic-nucleotide 2'-phosphodiesterase: PUW25_09935.
- Guanosine 3'-phosphate => Guanosine. Guanosine 3'-phosphate + H2O <=> Guanosine + Orthophosphate (R02148, EC 3.1.3.6). Catalysed by 2',3'-cyclic-nucleotide 2'-phosphodiesterase / 3'-nucleotidase: PUW25_01775, PUW25_15920.
- Sulfate => Adenylyl sulfate. ATP + Sulfate <=> Diphosphate + Adenylyl sulfate (R00529, EC 2.7.7.4). Catalysed by sulfate adenylyltransferase: sat (PUW25_22050).
- Adenylyl sulfate => 3'-Phosphoadenylyl sulfate. ATP + Adenylyl sulfate <=> ADP + 3'-Phosphoadenylyl sulfate (R00509, EC 2.7.1.25). Catalysed by adenylylsulfate kinase: cysC (PUW25_07920).

## Modules complete in this genome
- De novo purine biosynthesis, PRPP + glutamine => IMP (M00048)
- Adenine ribonucleotide biosynthesis, IMP => ADP,ATP (M00049)
- Guanine ribonucleotide biosynthesis, IMP => GDP,GTP (M00050)
- Deoxyribonucleotide biosynthesis, ADP/GDP/CDP/UDP => dATP/dGTP/dCTP/dUTP (M00053)
- PRPP biosynthesis, ribose-5P => PRPP (M00005)
- Adenine ribonucleotide degradation, AMP => Urate (M00958)
